A KEGG organism pathway
Organism: Mesorhizobium onobrychidis (Prokaryotes > Bacteria > Alphaproteobacteria > Mesorhizobium)
Derived from the reference map by orthology, which does not show that the pathway is active here.

[Reaction sequence 1]
Step 1: Uracil <=> 5,6-Dihydrouracil. 5,6-Dihydrouracil + NAD+ <=> Uracil + NADH + H+ (R00977, EC 1.3.1.1). Catalysed by dihydropyrimidine dehydrogenase (NAD+) subunit PreT: IHQ72_16560; dihydropyrimidine dehydrogenase (NAD+) subunit PreA: preA (IHQ72_16565).
Step 2: 5,6-Dihydrouracil <=> 3-Ureidopropionate. 5,6-Dihydrouracil + H2O <=> 3-Ureidopropionate (R02269, EC 3.5.2.2). Catalysed by dihydropyrimidinase: hydA (IHQ72_16610).
Step 3: 3-Ureidopropionate <=> beta-Alanine. 3-Ureidopropionate + H2O <=> beta-Alanine + CO2 + Ammonia (R00905, EC 3.5.1.6). Catalysed by beta-ureidopropionase / N-carbamoyl-L-amino-acid hydrolase: IHQ72_13945, IHQ72_16605.
Step 4: New starting compound: Thymine => (R)-5,6-Dihydrothymine. (R)-5,6-Dihydrothymine + NAD+ <=> Thymine + NADH + H+ (R11026, EC 1.3.1.1). Catalysed by dihydropyrimidine dehydrogenase (NAD+) subunit PreT: IHQ72_16560; dihydropyrimidine dehydrogenase (NAD+) subunit PreA: preA.
Step 5: (R)-5,6-Dihydrothymine => (R)-3-Ureidoisobutyrate. (R)-5,6-Dihydrothymine + H2O <=> (R)-3-Ureidoisobutyrate (R03055, EC 3.5.2.2). Catalysed by dihydropyrimidinase: hydA.
Step 6: (R)-3-Ureidoisobutyrate => (R)-3-Amino-2-methylpropanoate. (R)-3-Ureidoisobutyrate + H2O <=> (R)-3-Amino-2-methylpropanoate + CO2 + Ammonia (R04666, EC 3.5.1.6). Catalysed by beta-ureidopropionase / N-carbamoyl-L-amino-acid hydrolase: IHQ72_13945, IHQ72_16605.

[Further reactions]
  Propenoyl-CoA <=> 3-Hydroxypropionyl-CoA. 3-Hydroxypropionyl-CoA <=> Propenoyl-CoA + H2O (R03045, EC 4.2.1.17). Catalysed by enoyl-CoA hydratase: IHQ72_35435; 3-hydroxyacyl-CoA dehydrogenase / enoyl-CoA hydratase / 3-hydroxybutyryl-CoA epimerase: IHQ72_35265.
  3-Oxopropanoate => Acetyl-CoA. 3-Oxopropanoate + CoA + NAD+ <=> Acetyl-CoA + CO2 + NADH + H+ (R00705, EC 1.2.1.18, 1.2.1.27). Catalysed by malonate-semialdehyde dehydrogenase (acetylating) / methylmalonate-semialdehyde dehydrogenase: IHQ72_05680.
  3-Oxopropanoate => Acetyl-CoA. 3-Oxopropanoate + CoA + NADP+ <=> Acetyl-CoA + CO2 + NADPH + H+ (R00706, EC 1.2.1.18). Catalysed by malonate-semialdehyde dehydrogenase (acetylating) / methylmalonate-semialdehyde dehydrogenase: IHQ72_05680.
  3-Oxopropanoate <=> beta-Alanine. L-Alanine + 3-Oxopropanoate <=> Pyruvate + beta-Alanine (R00907, EC 2.6.1.18). Catalysed by beta-alanine--pyruvate transaminase: IHQ72_16600.
  beta-Alanine <=> 3-Oxopropanoate. beta-Alanine + 2-Oxoglutarate <=> 3-Oxopropanoate + L-Glutamate (R00908, EC 2.6.1.19). Catalysed by 4-aminobutyrate aminotransferase: IHQ72_00220.
  beta-Alanine => Pantothenate. ATP + (R)-Pantoate + beta-Alanine <=> AMP + Diphosphate + Pantothenate (R02473, EC 6.3.2.1). Catalysed by pantoate--beta-alanine ligase: IHQ72_22975, IHQ72_32450.
  Malonyl-CoA => Acetyl-CoA. Malonyl-CoA <=> Acetyl-CoA + CO2 (R00233, EC 4.1.1.9). Catalysed by malonyl-CoA decarboxylase: IHQ72_28290.
  3-Aminopropanal => beta-Alanine. 3-Aminopropanal + NAD+ + H2O <=> beta-Alanine + NADH + H+ (R00904, EC 1.2.1.3). Catalysed by aldehyde dehydrogenase (NAD+): IHQ72_03005, IHQ72_21195, IHQ72_30235, IHQ72_30515.
  4-Aminobutyraldehyde => 4-Aminobutanoate. 4-Aminobutyraldehyde + NAD+ + H2O <=> 4-Aminobutanoate + NADH + H+ (R02549, EC 1.2.1.19, 1.2.1.3). Catalysed by aldehyde dehydrogenase (NAD+): IHQ72_03005, IHQ72_21195, IHQ72_30235, IHQ72_30515; aminobutyraldehyde dehydrogenase: IHQ72_00560.

The pathway described above: beta-Alanine metabolism - Mesorhizobium onobrychidis
KEGG pathway moh00410
Class: Metabolism > Metabolism of other amino acids

[Modules complete in this genome]
  Pyrimidine degradation, uracil => beta-alanine, thymine => 3-aminoisobutanoate (M00046)
